A KEGG organism pathway
Organism: Pseudodesulfovibrio indicus (Prokaryotes > Bacteria > Thermodesulfobacteriota > Pseudodesulfovibrio)
Genes are placed on KEGG's reference pathway by orthology. The organism may not use every step.
Only part of this genome's gene assignments is listed here.

Genes:
  AWY79_14715: DNA-directed RNA polymerase subunit beta' [K03046; EC 2.7.7.6]
  AWY79_11120: DNA-directed RNA polymerase subunit omega [K03060; EC 2.7.7.6]

This pathway is RNA polymerase - Pseudodesulfovibrio indicus.
KEGG pathway dej03020
Class: Genetic Information Processing > Transcription
